Organism: Cordyceps javanica. Proteins placed by automatic annotation (unreviewed entries).

Sub-pathway: acetate and pyruvate from L-glutamate
Step 2 of 4: methylaspartate ammonia-lyase (EC 4.3.1.2). Genes: IF1G_00062 (A0A545WBG3)
  (2S,3S)-3-methyl-L-aspartate = mesaconate + NH4(+) [RHEA:12829]

Pathway: L-glutamate degradation via mesaconate pathway (amino-acid degradation) in Cordyceps javanica.
